A KEGG organism pathway
Organism: Saliniradius amylolyticus (Prokaryotes > Bacteria > other Gammaproteobacteria > Saliniradius)
Derived from the reference map by orthology, which does not show that the pathway is active here.

[Reaction sequence 1]
(1) L-Aspartate => Iminoaspartate. L-Aspartate + Oxygen <=> Iminoaspartate + Hydrogen peroxide (R00481, EC 1.4.3.16). Catalysed by L-aspartate oxidase: nadB (HMF8227_00900).
(2) Iminoaspartate => Quinolinate. Quinolinate + 2 H2O + Orthophosphate <=> Iminoaspartate + Glycerone phosphate (R04292, EC 2.5.1.72). Catalysed by quinolinate synthase: nadA (HMF8227_01844).
(3) Quinolinate => Nicotinate D-ribonucleotide. Nicotinate D-ribonucleotide + Diphosphate + CO2 <=> Quinolinate + 5-Phospho-alpha-D-ribose 1-diphosphate (R03348, EC 2.4.2.19). Catalysed by nicotinate-nucleotide pyrophosphorylase (carboxylating): nadC (HMF8227_02454).
(4) Nicotinate D-ribonucleotide <=> Deamino-NAD+. ATP + Nicotinate D-ribonucleotide <=> Diphosphate + Deamino-NAD+ (R03005, EC 2.7.7.18). Catalysed by nicotinate-nucleotide adenylyltransferase: nadD (HMF8227_00958).
(5) Deamino-NAD+ => NAD+. ATP + Deamino-NAD+ + Ammonia <=> AMP + Diphosphate + NAD+ (R00189, EC 6.3.1.5). Catalysed by NAD+ synthase: nadE (HMF8227_02211).

[Further reactions]
* Succinate semialdehyde => Succinate. Succinate semialdehyde + NAD+ + H2O <=> Succinate + NADH + H+ (R00713, EC 1.2.1.16). Catalysed by succinate-semialdehyde dehydrogenase / glutarate-semialdehyde dehydrogenase: gabD (HMF8227_00238), HMF8227_00247.
* Succinate semialdehyde => Succinate. Succinate semialdehyde + NADP+ + H2O <=> Succinate + NADPH + H+ (R00714, EC 1.2.1.16, 1.2.1.79). Catalysed by succinate-semialdehyde dehydrogenase / glutarate-semialdehyde dehydrogenase: gabD, HMF8227_00247.
* Nicotinate D-ribonucleotide => Nicotinate D-ribonucleoside. Nicotinate D-ribonucleotide + H2O <=> Nicotinate D-ribonucleoside + Orthophosphate (R03346, EC 3.1.3.5). Catalysed by 5'/3'-nucleotidase: surE (HMF8227_00530); 5'-nucleotidase / UDP-sugar diphosphatase: ushA (HMF8227_01722).
* Deamino-NAD+ => Nicotinate D-ribonucleotide. Deamino-NAD+ + H2O <=> AMP + Nicotinate D-ribonucleotide (R03004, EC 3.6.1.22, 3.6.1.9). Catalysed by NAD+ diphosphatase: nudC (HMF8227_02080), HMF8227_02817; nucleoside triphosphate diphosphatase: mazG (HMF8227_00523).
* NAD+ => Nicotinamide D-ribonucleotide. NAD+ + H2O <=> AMP + Nicotinamide D-ribonucleotide (R00103, EC 3.6.1.22, 3.6.1.9). Catalysed by NAD+ diphosphatase: nudC, HMF8227_02817; nucleoside triphosphate diphosphatase: mazG.
* Nicotinamide D-ribonucleotide <=> NAD+. ATP + Nicotinamide D-ribonucleotide <=> Diphosphate + NAD+ (R00137, EC 2.7.7.18). Catalysed by nicotinate-nucleotide adenylyltransferase: nadD.
* NAD+ => NADP+. ATP + NAD+ <=> ADP + NADP+ (R00104, EC 2.7.1.23). Catalysed by NAD+ kinase: ppnK (HMF8227_01809).
* NAD+ <=> NADP+. NADPH + NAD+ <=> NADP+ + NADH (R00112, EC 1.6.1.1). Catalysed by NAD(P) transhydrogenase: sthA (HMF8227_02024).
* NAD+ => Nicotinamide. NAD+ + Histone N6-acetyl-L-lysine + H2O <=> Nicotinamide + Histone-L-lysine + O-Acetyl-ADP-ribose + H+ (R10633, EC 2.3.1.286). Catalysed by NAD-dependent protein deacetylase/lipoamidase: npdA (HMF8227_01491).
* NAD+ => Nicotinamide. NAD+ + Protein N6-acetyl-L-lysine + H2O <=> Nicotinamide + Protein lysine + O-Acetyl-ADP-ribose + H+ (R10634, EC 2.3.1.286). Catalysed by NAD-dependent protein deacetylase/lipoamidase: npdA.
* Nicotinamide D-ribonucleotide => Nicotinate D-ribonucleotide. Nicotinamide D-ribonucleotide + H2O <=> Nicotinate D-ribonucleotide + Ammonia (R02322, EC 3.5.1.42). Catalysed by nicotinamide-nucleotide amidase: pncC (HMF8227_02069).
* Nicotinamide D-ribonucleotide => Nicotinamide-beta-riboside. Nicotinamide D-ribonucleotide + H2O <=> Nicotinamide-beta-riboside + Orthophosphate (R02323, EC 3.1.3.5). Catalysed by 5'/3'-nucleotidase: surE; 5'-nucleotidase / UDP-sugar diphosphatase: ushA.

Name of this pathway: Nicotinate and nicotinamide metabolism - Saliniradius amylolyticus
KEGG pathway salh00760
Class: Metabolism > Metabolism of cofactors and vitamins

[Modules complete in this genome]
* NAD biosynthesis, aspartate => quinolinate => NAD (M00115)
